AGORA2 Lactobacillus fermentum F 6: Galactose metabolism
Organism: Lactobacillus fermentum F 6
12 reactions and 16 genes.
Reactions are grouped by the subsystem they have in other AGORA2 strains.

1. 2-dehydro-3-deoxy-6-phosphogalactonate aldolase, EC 4.1.2.21
   2-Dehydro-3-deoxy-D-galactonate 6-phosphate <-> Glyceraldehyde 3-phosphate + Pyruvate  (cytoplasm)
   Genes: folB or LBFF_RS07300
   MetaNetX MNXR55208

2. Digalactosyl-diacylglycerol galactohydrolase
   Digalactosyl-diacylglycerol + H2O <-> D-Galactosyldiacylglycerol + D-Galactose  (cytoplasm)
   Genes: WP_015639443.1

3. Epimelibiose galactohydrolase
   Epimelibiose + H2O <-> D-Galactose + D-Mannose  (cytoplasm)
   Genes: WP_015639443.1

4. Galactokinase, EC 2.7.1.6
   ATP + D-Galactose -> ADP + D-galactopyranose 1-phosphate + H+  (cytoplasm)
   Genes: LBFF_RS09930 or WP_041813998.1
   MetaNetX MNXR32659

5. Galactose-1-Phosphate Uridylyltransferase, EC 2.7.7.10, 2.7.7.64
   D-galactopyranose 1-phosphate + H+ + UTP <-> Diphosphate + UDP-D-galactose(2-)  (cytoplasm)
   Genes: WP_015639607.1 or LBFF_RS09925
   Rhea 14212; KEGG R00502; MetaNetX MNXR100014

6. UDPglucose 4-Epimerase, EC 5.1.3.2
   UDPglucose <-> UDP-D-galactose(2-)  (cytoplasm)
   Genes: WP_015638466.1 or LBFF_RS01650 or LBFF_RS00450
   KEGG R00291; MetaNetX MNXR105057

7. UDPglucose-Hexose-1-Phosphate Uridylyltransferase, EC 2.7.7.12
   D-galactopyranose 1-phosphate + UDPglucose <-> D-Glucose 1-phosphate + UDP-D-galactose(2-)  (cytoplasm)
   KEGG R00955; MetaNetX MNXR105090

8. UTP-Glucose-1-Phosphate Uridylyltransferase, EC 2.7.7.9
   D-Glucose 1-phosphate + H+ + UTP <-> Diphosphate + UDPglucose  (cytoplasm)
   Genes: LBFF_RS01870 or galU
   MetaNetX MNXR69105

9. Ketohexokinase (D-Tagatose)
   ATP + D-tagatose -> ADP + H+ + D-Tagatose 1-phosphate  (cytoplasm)
   MetaNetX MNXR100938

10. D-Tagatose 1-Phosphate D-Glyceraldehyde-3-Phosphate-Lyase
   D-Tagatose 1-phosphate <-> Dihydroxyacetone phosphate + D-Glyceraldehyde  (cytoplasm)
   MetaNetX MNXR99463

11. 3-Ketolactose galactohydrolase
   3-Ketolactose + H2O <-> 3-Keto-beta-D-galactose + beta D-glucose  (cytoplasm)
   Genes: FA028_RS00240

12. b-galactosidase, EC 3.2.1.23
   H2O + Lactose -> D-Galactose + D-glucose  (cytoplasm)
   Genes: LBFF_RS01410 or WP_015638582.1 or FA028_RS00240 or LBFF_RS01415 or FA028_RS00240
   MetaNetX MNXR93705

Genes: folB, LBFF_RS07300, WP_015639443.1, LBFF_RS09930, WP_041813998.1, WP_015639607.1, LBFF_RS09925, LBFF_RS01870, galU, FA028_RS00240, LBFF_RS01410, WP_015638582.1, LBFF_RS01415, WP_015638466.1, LBFF_RS01650, LBFF_RS00450